UMP biosynthesis via salvage pathway in Heligmosomoides polygyrus

Class: Pyrimidine metabolism. Proteins placed by automatic annotation (unreviewed entries).

Sub-pathway: UMP from uridine
Step 1 of 1: uridine/cytidine kinase (EC 2.7.1.48). Genes: A0A3P8AHH8
  uridine + ATP = UMP + ADP + H(+) [RHEA:16825]
  cytidine + ATP = CMP + ADP + H(+) [RHEA:24674]
Step 1 of 1: uridine/cytidine kinase (EC 2.7.1.48). Genes: A0A183FEB6
  cytidine + ATP = CMP + ADP + H(+) [RHEA:24674]
  uridine + ATP = UMP + ADP + H(+) [RHEA:16825]
